Organism: Homo sapiens
Evidence: text mining, prediction, high-throughput screens or automatic expansion of pathway diagrams; not curated as such by hand

Text-mined or predicted regulation:
1. INSR (Insulin receptor) acts on [this gene product] [REACH, Sparser; PMID 26378251, 26514725]
2. F2R (Proteinase-activated receptor 1) acts on [this gene product] [REACH; PMID 28209925]
3. IGF1R (Insulin-like growth factor 1 receptor) acts on [this gene product] [NetworKIN; PMID 17570479]
4. LCK (Tyrosine-protein kinase Lck) acts on [this gene product] [NetworKIN; PMID 17570479]
5. MARK1 (Serine/threonine-protein kinase MARK1) acts on [this gene product] [REACH; PMID 28209925]
6. PDGFRB (Platelet-derived growth factor receptor beta) acts on [this gene product] [Sparser; PMID 25043713]
7. Transcription factors without a cited paper, each regulates transcription of [this gene product]: CEBPA, CTCF, E2F1, E2F4, EGR1, ETS1, FOS, FOXA1, HNF4A, TAL1 [PAZAR, DoRothEA confidence D]; FOXP1 [HOCOMOCO, PAZAR, DoRothEA confidence C]; HBP1, MEF2B [ReMap, DoRothEA confidence D]; SOX2 [JASPAR, PAZAR, DoRothEA confidence C]; TAF1, TCF4 [ENCODE-proximal]
8. Phosphorylation at Ser245 by MARK1 [REACH; PMID 28209925]; F2R [REACH; PMID 28209925]
9. Phosphorylation at Tyr1765 by INSR [REACH, Sparser; PMID 26378251, 26514725]; PDGFRB [Sparser; PMID 25043713]

Target: CCDC88A
Identifier: Q3V6T2
Protein name: Girdin